# Vesicle trafficking > post-Golgi trafficking > target membrane fusion > membrane fusion complexes > Qc-type SNARE components > SYP6-group component

Organism: Asparagus officinalis
Source: MapMan bin assignment (PLAZA 5.0)

Genes assigned to this bin (2):
- evm.TU.AsparagusV1_08.1676.V1.1
- evm.TU.AsparagusV1_09.186.V1.1

Identifier: 22.3.5.1.4.2
Parent bin: Vesicle trafficking > post-Golgi trafficking > target membrane fusion > membrane fusion complexes > Qc-type SNARE components
